One subsystem of EMBL GEMs Mycobacterium wolinskyi ATCC 700010, a genome-scale metabolic model of Mycobacterium wolinskyi ATCC 700010: 4 reactions and 4 genes.
The model file names no subsystems; reactions are grouped by the subsystem or pathway that their identifiers have in BiGG, VMH, KEGG or MetaCyc, so a group may be only a fragment of its pathway.

reaction | equation | compartment | EC | gene rule | PMID
NADH dehydrogenase | 3 H+ [cytosol] + Nicotinamide adenine dinucleotide - reduced [cytosol] + Ubiquinone [cytosol] → Nicotinamide adenine dinucleotide [cytosol] + 2 H+ [extracellular space] + Ubiquinol [cytosol] | several | - | WP_085143753.1 | -
Succinate dehydrogenase cytochrome b | Flavin adenine dinucleotide reduced + Ubiquinone → Flavin adenine dinucleotide oxidized + Ubiquinol | cytosol | - | WP_085146792.1 | -
Rubredoxin oxidoreductase | Nicotinamide adenine dinucleotide - reduced + 2 Rubredoxin oxidized → H+ + Nicotinamide adenine dinucleotide + 2 Rubredoxin reduced | cytosol | - | WP_067854649.1 and WP_085142452.1 | -
Rubredoxin oxygen reductase | 4 H+ + O2 + 4 Rubredoxin reduced → 2 H2O + 4 Rubredoxin oxidized | cytosol | - | - | -

Subsystem: Energy Metabolism